# Photosynthesis > photophosphorylation > photosystem II > LHC-II complex > component LHCq

Organism: Chenopodium quinoa
Source: MapMan bin assignment (MapMan store resource 546)

Genes assigned to this bin (1):
- aur62035189-ra

Identifier: 1.1.1.1.5
Parent bin: Photosynthesis > photophosphorylation > photosystem II > LHC-II complex
